Organism: Streptomyces lasalocidi. Proteins placed by automatic annotation (unreviewed entries).

Member. Genes: E4U91_06430 (A0A4V6AWT9)
  1,2-di-(9Z-octadecenoyl)-sn-glycero-3-cytidine-5'-diphosphate + 1D-myo-inositol 3-phosphate = 1,2-di-(9Z-octadecenoyl)-sn-glycero-3-phospho-(1D-myo-inositol-3-phosphate) + CMP + H(+) [RHEA:61216]
  a CDP-1,2-diacyl-sn-glycerol + 1D-myo-inositol 3-phosphate = a 1,2-diacyl-sn-glycero-3-phospho-(1D-myo-inositol-3-phosphate) + CMP + H(+) [RHEA:60504]

Pathway: phosphatidylinositol phosphate biosynthesis (phospholipid metabolism) in Streptomyces lasalocidi.
